Riboflavin metabolism - Caproicibacterium argilliputei
KEGG pathway carl00740
Organism: Caproicibacterium argilliputei (Prokaryotes > Bacteria > Clostridia > Caproicibacterium)
Projected from a reference pathway through KEGG orthologs, so not all of it need apply to this organism.
Only part of this genome's gene assignments is listed here.
Class: Metabolism > Metabolism of cofactors and vitamins

Riboflavin biosynthesis, plants and bacteria, GTP => riboflavin/FMN/FAD (module M00125, partly present):
1. GTP => 2,5-Diamino-6-(5-phospho-D-ribosylamino)pyrimidin-4(3H)-one. GTP + 4 H2O <=> Formate + 2,5-Diamino-6-(5-phospho-D-ribosylamino)pyrimidin-4(3H)-one + 2 Orthophosphate (R00425, EC 3.5.4.25). Catalysed by 3,4-dihydroxy 2-butanone 4-phosphate synthase / GTP cyclohydrolase II: PXC00_10385.
2. 2,5-Diamino-6-(5-phospho-D-ribosylamino)pyrimidin-4(3H)-one => 5-Amino-6-(5'-phosphoribosylamino)uracil. 2,5-Diamino-6-(5-phospho-D-ribosylamino)pyrimidin-4(3H)-one + H2O <=> 5-Amino-6-(5'-phosphoribosylamino)uracil + Ammonia (R03459, EC 3.5.4.26). Catalysed by diaminohydroxyphosphoribosylaminopyrimidine deaminase / 5-amino-6-(5-phosphoribosylamino)uracil reductase: ribD (PXC00_10395).
3. 5-Amino-6-(5'-phosphoribosylamino)uracil => 5-Amino-6-(5'-phospho-D-ribitylamino)uracil. 5-Amino-6-(5'-phospho-D-ribitylamino)uracil + NADP+ <=> 5-Amino-6-(5'-phosphoribosylamino)uracil + NADPH + H+ (R03458, EC 1.1.1.193). Catalysed by diaminohydroxyphosphoribosylaminopyrimidine deaminase / 5-amino-6-(5-phosphoribosylamino)uracil reductase: ribD.
4. 5-Amino-6-(5'-phospho-D-ribitylamino)uracil => 5-Amino-6-(1-D-ribitylamino)uracil. Reaction R07280.
5. New starting compound: D-Ribulose 5-phosphate => L-3,4-Dihydroxybutan-2-one 4-phosphate. D-Ribulose 5-phosphate <=> L-3,4-Dihydroxybutan-2-one 4-phosphate + Formate (R07281, EC 4.1.99.12). Catalysed by 3,4-dihydroxy 2-butanone 4-phosphate synthase / GTP cyclohydrolase II: PXC00_10385.
6. 5-Amino-6-(1-D-ribitylamino)uracil + L-3,4-Dihydroxybutan-2-one 4-phosphate => 6,7-Dimethyl-8-(D-ribityl)lumazine. 5-Amino-6-(1-D-ribitylamino)uracil + L-3,4-Dihydroxybutan-2-one 4-phosphate <=> 6,7-Dimethyl-8-(D-ribityl)lumazine + 2 H2O + Orthophosphate (R04457, EC 2.5.1.78). Catalysed by 6,7-dimethyl-8-ribityllumazine synthase: ribE (PXC00_10380).
7. 6,7-Dimethyl-8-(D-ribityl)lumazine => Riboflavin. 2 6,7-Dimethyl-8-(D-ribityl)lumazine <=> Riboflavin + 5-Amino-6-(1-D-ribitylamino)uracil (R00066, EC 2.5.1.9). Catalysed by riboflavin synthase: PXC00_10390.
8. Riboflavin => FMN. ATP + Riboflavin <=> ADP + FMN (R00549, EC 2.7.1.26). Catalysed by riboflavin kinase / FMN adenylyltransferase: ribF (PXC00_13710).
9. FMN => FAD. ATP + FMN <=> Diphosphate + FAD (R00161, EC 2.7.7.2). Catalysed by riboflavin kinase / FMN adenylyltransferase: ribF.

Further reactions:
* Dimethylallyl diphosphate => Dimethylallyl phosphate. Dimethylallyl diphosphate + H2O <=> Dimethylallyl phosphate + Orthophosphate (R12896, EC 3.6.1.-). Catalysed by ADP-ribose diphosphatase: PXC00_00060.
